EMBL GEMs Bacillus campisalis SA2 6: Cofactor and Prosthetic Group Biosynthesis
Organism: Bacillus campisalis SA2 6
116 reactions and 116 genes.
The model file names no subsystems; reactions are grouped by the subsystem or pathway that their identifiers have in BiGG, VMH, KEGG or MetaCyc, so a group may be only a fragment of its pathway.

- Apoprotein + CoA -> Acyl carrier protein + H+ + Adenosine 3',5'-bisphosphate in the cytosol. Acyl-carrier protein synthase (EC 2.7.8.7), encoded by WP_046525560.1.
- Chorismate + L-Glutamine -> 4-amino-4-deoxychorismate + L-Glutamate in the cytosol. 4-amino-4-deoxychorismate synthase (EC 2.6.1.85), encoded by WP_046525152.1 and WP_046525153.1.
- 4-amino-4-deoxychorismate -> 4-Aminobenzoate + H+ + Pyruvate in the cytosol. 4-aminobenzoate synthase (EC 4.1.3.38), encoded by WP_046525151.1 or WP_084820377.1.
- 4-Aminobenzoate + 6-hydroxymethyl-dihydropterin pyrophosphate -> Dihydropteroate + Diphosphate in the cytosol. Dihydropteroate synthase (EC 2.5.1.15), encoded by WP_046525150.1.
- ATP + Dihydropteroate + L-Glutamate -> ADP + 7,8-Dihydrofolate + H+ + Phosphate in the cytosol. Dihydrofolate synthase (EC 6.3.2.17), encoded by WP_046526195.1.
- 7,8-Dihydrofolate + H+ + NADPH <-> NADP+ + 5,6,7,8-Tetrahydrofolate in the cytosol. Dihydrofolate reductase (EC 1.5.1.3), encoded by WP_046524239.1 or WP_046525330.1.
- Glyceraldehyde 3-phosphate + H+ + Pyruvate -> CO2 + 1-deoxy-D-xylulose 5-phosphate in the cytosol. 1-deoxy-D-xylulose 5-phosphate synthase (EC 2.2.1.7), encoded by WP_046526392.1.
- 1-deoxy-D-xylulose 5-phosphate + H+ + NADPH -> 2-C-methyl-D-erythritol 4-phosphate + NADP+ in the cytosol. 1-deoxy-D-xylulose reductoisomerase (EC 1.1.1.267), encoded by WP_046522141.1.
- 2-C-methyl-D-erythritol 4-phosphate + CTP + H+ -> 4-(cytidine 5'-diphospho)-2-C-methyl-D-erythritol + Diphosphate in the cytosol. 2-C-methyl-D-erythritol 4-phosphate cytidylyltransferase (EC 2.7.7.60), encoded by WP_046524736.1.
- 4-(cytidine 5'-diphospho)-2-C-methyl-D-erythritol + ATP -> 2-phospho-4-(cytidine 5'-diphospho)-2-C-methyl-D-erythritol + ADP + H+ in the cytosol. 4-(cytidine 5'-diphospho)-2-C-methyl-D-erythritol kinase (EC 2.7.1.148), encoded by WP_046525182.1.
- 2-phospho-4-(cytidine 5'-diphospho)-2-C-methyl-D-erythritol -> 2-C-methyl-D-erythritol 2,4-cyclodiphosphate + CMP in the cytosol. 2-C-methyl-D-erythritol 2,4-cyclodiphosphate synthase (EC 4.6.1.12), encoded by WP_046524737.1.
- 2-C-methyl-D-erythritol 2,4-cyclodiphosphate + NADH -> 1-hydroxy-2-methyl-2-(E)-butenyl 4-diphosphate + H2O + NAD+ in the cytosol. 2C-methyl-D-erythritol 2,4 cyclodiphosphate dehydratase, encoded by WP_046526324.1.
- H+ + 1-hydroxy-2-methyl-2-(E)-butenyl 4-diphosphate + NADH -> Dimethylallyl diphosphate + H2O + NAD+ in the cytosol. 1-hydroxy-2-methyl-2-(E)-butenyl 4-diphosphate reductase (dmpp) (EC 1.17.1.2), encoded by WP_046524141.1 or WP_046526317.1.
- Dimethylallyl diphosphate + Isopentenyl diphosphate -> Geranyl diphosphate + Diphosphate in the cytosol. Dimethylallyltranstransferase (EC 2.5.1.1), encoded by WP_046526391.1.
- Geranyl diphosphate + Isopentenyl diphosphate -> Farnesyl diphosphate + Diphosphate in the cytosol. Geranyltranstransferase (EC 2.5.1.10), encoded by WP_046526391.1.
- Farnesyl diphosphate + 5 Isopentenyl diphosphate -> All-trans-Octaprenyl diphosphate + 5 Diphosphate in the cytosol. Octaprenyl pyrophosphate synthase (EC 2.5.1.90), no gene assigned.
- 1,4-Dihydroxy-2-naphthoate + All-trans-Octaprenyl diphosphate -> 2-Demethylmenaquinone 8 + CO2 + H+ + Diphosphate in the cytosol. 1,4-dihydroxy-2-naphthoate octaprenyltransferase, no gene assigned.
- 2-Demethylmenaquinone 8 + S-Adenosyl-L-methionine -> S-Adenosyl-L-homocysteine + H+ + Menaquinone 8 in the cytosol. S-adenosylmethione:2-demethylmenaquinone methyltransferase, encoded by WP_046524006.1 or WP_046525209.1.
- Isopentenyl diphosphate <-> Dimethylallyl diphosphate in the cytosol. Isopentenyl-diphosphate D-isomerase (EC 5.3.3.2), encoded by WP_046524142.1.
- H+ + 1-hydroxy-2-methyl-2-(E)-butenyl 4-diphosphate + NADH -> H2O + Isopentenyl diphosphate + NAD+ in the cytosol. 1-hydroxy-2-methyl-2-(E)-butenyl 4-diphosphate reductase (ipdp) (EC 1.17.1.2), encoded by WP_046524141.1 or WP_046526317.1.
- 1-deoxy-D-xylulose 5-phosphate + NAD+ + O-Phospho-4-hydroxy-L-threonine -> CO2 + H+ + 2 H2O + NADH + Pyridoxine 5'-phosphate + Phosphate in the cytosol. Pyridoxine 5'-phosphate synthase, encoded by WP_046521727.1.
- H2O + Pyridoxine 5'-phosphate -> Phosphate + Pyridoxine in the cytosol. Pyridoxine 5-phosphate phosphatase (EC 3.1.3.74), encoded by WP_046522378.1 or WP_046524815.1.
- ATP + Dehydroglycine + 1-deoxy-D-xylulose 5-phosphate + H+ + IscS with bound sulfur + NADPH -> 4-Methyl-5-(2-phosphoethyl)-thiazole + AMP + CO2 + 2 H2O + IscS sulfur acceptor protein + NADP+ + Diphosphate in the cytosol. Thiazole phosphate synthesis, encoded by WP_046524389.1 and WP_046524671.1 and WP_084820144.1 and WP_084820294.1.
- 2-Methyl-4-amino-5-hydroxymethylpyrimidine diphosphate + 4-Methyl-5-(2-phosphoethyl)-thiazole + H+ -> Diphosphate + Thiamin monophosphate in the cytosol. Thiamine-phosphate diphosphorylase (EC 2.5.1.3), encoded by WP_046523235.1.
- ATP + Thiamin monophosphate -> ADP + Thiamine diphosphate in the cytosol. Thiamine-phosphate kinase (EC 2.7.4.16), no gene assigned.
- L-Cysteine + IscS sulfur acceptor protein -> L-Alanine + IscS with bound sulfur in the cytosol. ISC Cysteine desulfuration, encoded by WP_046524389.1.
- [2Fe-1S] desulfurated iron-sulfur cluster + IscS with bound sulfur + IscU scaffold protein -> 4 H+ + IscS sulfur acceptor protein + IscU with bound [2Fe-2S] cluster in the cytosol. ISC [2Fe-2S] regeneration, encoded by WP_046522390.1 and WP_046524389.1.
- FADH2 + 2 Fe2+ + 2 IscS with bound sulfur + IscU with bound [2Fe-2S] cluster -> FAD + 6 H+ + 2 IscS sulfur acceptor protein + IscU with two bound [2Fe-2S] clusters in the cytosol. ISC [2Fe-2S] Synthesis II, encoded by WP_046522390.1 and WP_046524389.1.
- FADH2 + 2 H+ + IscU with two bound [2Fe-2S] clusters -> FAD + IscU with bound [4Fe-4S] cluster in the cytosol. ISC [4Fe-4S] Reduction, encoded by WP_046522390.1 and WP_046524389.1.
- 4 H+ + IscU with bound [4Fe-4S] cluster -> [4Fe-4S] iron-sulfur cluster + IscU scaffold protein in the cytosol. ISC [4Fe-4S] Transfer, encoded by WP_046522390.1 and WP_046524389.1.
- 2 [4Fe-4S] iron-sulfur cluster + 2 H+ + Hydrogen peroxide -> 2 [3Fe-4S] damaged iron-sulfur cluster + 2 Fe3+ + 2 H2O in the cytosol. Iron-sulfur cluster damage (peroxide, spontaneous), spontaneous (no gene).
- [3Fe-4S] damaged iron-sulfur cluster + Fe2+ -> [4Fe-4S] iron-sulfur cluster in the cytosol. Iron-sulfur cluster repair, encoded by WP_046524822.1.
- [4Fe-4S] iron-sulfur cluster + 2 S-Adenosyl-L-methionine + H+ + NAD+ + Octanoate (protein bound) -> [2Fe-2S] iron-sulfur cluster + 2 5'-Deoxyadenosine + 2 Fe2+ + Lipoate (protein bound) + 2 L-Methionine + NADH in the cytosol. Lipoate synthase, encoded by WP_046522383.1.
- [2Fe-2S] iron-sulfur cluster + S-Adenosyl-L-methionine + Dethiobiotin -> [2Fe-1S] desulfurated iron-sulfur cluster + Biotin + 5'-Deoxyadenosine + H+ + L-Methionine in the cytosol. Biotin synthase, no gene assigned.
- Dethiobiotin + 2 Sulfur <-> Biotin + Hydrogen sulfide in the cytosol. Biotin synthase (EC 2.8.1.6), encoded by WP_046526297.1.
- 5'-Deoxyadenosine + H2O -> 5'-deoxyribose + Adenine in the cytosol. 5'-deoxyadenosine nuclosidase, no gene assigned.
- Fe2+ + Protoporphyrin -> 2 H+ + Protoheme in the cytosol. Ferrochelatase (EC 4.99.1.1), no gene assigned.
- Fe2+ + Sirohydrochlorin -> 3 H+ + Siroheme in the cytosol. Sirohydrochlorin ferrochelatase (EC 4.99.1.4), encoded by WP_084820323.1.
- 4 H+ + IscU with bound [2Fe-2S] cluster -> [2Fe-2S] iron-sulfur cluster + IscU scaffold protein in the cytosol. ISC [2Fe-2S] Transfer, encoded by WP_046522390.1 and WP_046524389.1.
- IscS with bound sulfur + MoaD Protein with bound AMP + NADH -> AMP + IscS sulfur acceptor protein + MoaD Protein with thiocarboxylate + NAD+ in the cytosol. MoaD sulfuration (nadh, assumed), encoded by WP_046523819.1 and WP_046524389.1.
- Cyclic pyranopterin monophosphate + Cu2+ + 2 MoaD Protein with thiocarboxylate -> 5 H+ + 2 MoaD Protein with carboxylate + Molybdopterin in the cytosol. Molybdopterin synthase, encoded by WP_046523819.1 and WP_046523820.1.
- ATP + H+ + MoaD Protein with carboxylate -> MoaD Protein with bound AMP + Diphosphate in the cytosol. Molybdopterin synthase sulfurylase, encoded by WP_046524673.1 or WP_046526247.1.
- ATP + H+ + Molybdopterin -> Adenylated molybdopterin + Diphosphate in the cytosol. Molybdopterin adenylyltransferase (EC 2.7.7.75), encoded by WP_046523465.1.
- Molybdenum cofactor + Adenylated molybdopterin -> AMP + Bis-molybdenum cofactor + Cu2+ in the cytosol. Bis-molybdenum cofactor synthase, encoded by WP_046523822.1 or WP_046524823.1.
- Bis-molybdenum cofactor + GTP + H+ -> Bis-molybdopterin mono-guanine dinucleotide + Diphosphate in the cytosol. Bis-molybdopterin guanine dinucleotide synthase (single GDP), encoded by WP_046523830.1 or WP_084820300.1.
- Bis-molybdopterin mono-guanine dinucleotide + GTP + H+ -> Bis-molybdopterin guanine dinucleotide + Diphosphate in the cytosol. Bis-molybdopterin guanine dinucleotide synthase, encoded by WP_046523830.1 or WP_084820300.1.
- 2 H+ + Molybdate + Adenylated molybdopterin -> AMP + Cu2+ + H2O + Molybdenum cofactor in the cytosol. Molybdenum cofactor synthase, encoded by WP_046523822.1 or WP_046524823.1.
- ATP + L-Glutamate + TRNA (Glu) -> AMP + L-Glutamyl-tRNA(Glu) + Diphosphate in the cytosol. Glutamyl-tRNA synthetase (EC 6.1.1.24), encoded by WP_046524738.1.
- L-Glutamyl-tRNA(Glu) + H+ + NADPH -> L-Glutamate 1-semialdehyde + NADP+ + TRNA (Glu) in the cytosol. Glutamyl-tRNA reductase (EC 1.2.1.70), encoded by WP_046523369.1.
- L-Glutamate 1-semialdehyde <-> 5-Amino-4-oxopentanoate in the cytosol. Glutamate-1-semialdehyde aminotransferase (EC 5.4.3.8), encoded by WP_046523364.1 or WP_046525802.1.
- 2 5-Amino-4-oxopentanoate -> H+ + 2 H2O + Porphobilinogen in the cytosol. Porphobilinogen synthase (EC 4.2.1.24), encoded by WP_046523365.1.
- H2O + 4 Porphobilinogen -> Hydroxymethylbilane + 4 Ammonium in the cytosol. Hydroxymethylbilane synthase (EC 4.3.1.8), encoded by WP_046523367.1.
- Hydroxymethylbilane -> H2O + Uroporphyrinogen III in the cytosol. Uroporphyrinogen-III synthase (EC 4.2.1.75), encoded by WP_046523366.1.
- 2 S-Adenosyl-L-methionine + Uroporphyrinogen III -> 2 S-Adenosyl-L-homocysteine + Dihydrosirohydrochlorin + H+ in the cytosol. Uroporphyrinogen methyltransferase (EC 2.1.1.107), encoded by WP_046523366.1.
- Dihydrosirohydrochlorin + NAD+ -> H+ + NADH + Sirohydrochlorin in the cytosol. Sirohydrochlorin dehydrogenase (NAD) (EC 1.3.1.76), encoded by WP_084820323.1.
- 4 H+ + Uroporphyrinogen III -> 4 CO2 + Coproporphyrinogen III in the cytosol. Uroporphyrinogen decarboxylase (uroporphyrinogen III) (EC 4.1.1.37), encoded by WP_046525399.1.
- Coproporphyrinogen III + 2 H+ + O2 -> 2 CO2 + 2 H2O + Protoporphyrinogen IX in the cytosol. Coproporphyrinogen oxidase (O2 required) (EC 1.3.3.3), encoded by WP_046525826.1 or WP_046526460.1.
- 1.5 O2 + Protoporphyrinogen IX -> 3 H2O + Protoporphyrin in the cytosol. Protoporphyrinogen oxidase (aerobic) (EC 1.3.3.4), encoded by WP_046523778.1 or WP_046525401.1.
- 2 S-Adenosyl-L-methionine + Coproporphyrinogen III -> 2 CO2 + 2 5'-Deoxyadenosine + 2 L-Methionine + Protoporphyrinogen IX in the cytosol. Oxygen Independent coproporphyrinogen-III oxidase (EC 1.3.99.22), encoded by WP_046525960.1.
- L-Glutamate + 2-Oxo-3-hydroxy-4-phosphobutanoate <-> 2-Oxoglutarate + O-Phospho-4-hydroxy-L-threonine in the cytosol. O-Phospho-4-hydroxy-L-threonine:2-oxoglutarate aminotransferase (EC 2.6.1.52), no gene assigned.
- 2-Demethylmenaquinol 8 + S-Adenosyl-L-methionine -> S-Adenosyl-L-homocysteine + H+ + Menaquinol 8 in the cytosol. S-adenosylmethione:2-demthylmenaquinole methyltransferase (menaquinone 8) (EC 2.1.1.163), encoded by WP_046524006.1 or WP_046524007.1.
- 5-Amino-6-(5'-phosphoribosylamino)uracil + H+ + NADPH -> 5-Amino-6-(5'-phosphoribitylamino)uracil + NADP+ in the cytosol. 5-amino-6-(5-phosphoribosylamino)uracil reductase (EC 1.1.1.193), encoded by WP_046523975.1.
- 5-Amino-6-(5'-phosphoribitylamino)uracil + H2O -> 4-(1-D-Ribitylamino)-5-aminouracil + Phosphate in the cytosol. Pyrimidine phosphatase (EC 3.1.3.-), no gene assigned.
- 4-(1-D-Ribitylamino)-5-aminouracil + 3,4-dihydroxy-2-butanone 4-phosphate -> 6,7-Dimethyl-8-(1-D-ribityl)lumazine + 2 H2O + Phosphate in the cytosol. Riboflavin synthase (EC 2.5.1.78), encoded by WP_046523978.1 or (WP_046523976.1 and WP_046523978.1).
- 2 6,7-Dimethyl-8-(1-D-ribityl)lumazine -> 4-(1-D-Ribitylamino)-5-aminouracil + Riboflavin in the cytosol. Riboflavin synthase (EC 2.5.1.9), encoded by WP_046523978.1 or (WP_046523976.1 and WP_046523978.1).
- H+ + NADPH + Riboflavin -> NADP+ + Reduced riboflavin in the cytosol. Flavin reductase (EC 1.5.1.41), encoded by WP_046525014.1.
- ATP + Riboflavin -> ADP + FMN + H+ in the cytosol. Riboflavin kinase (EC 2.7.1.26), encoded by WP_046522131.1 or WP_046524943.1.
- ATP + FMN + H+ -> FAD + Diphosphate in the cytosol. FMN adenylyltransferase (EC 2.7.7.2), encoded by WP_046522131.1.
- FMN + H+ + NADH -> Reduced FMN + NAD+ in the cytosol. FMN reductase (EC 1.5.1.42), encoded by WP_046523342.1 or WP_046523634.1 or WP_046526165.1.
- FMN + H+ + NADPH -> Reduced FMN + NADP+ in the cytosol. FMN reductase (EC 1.5.1.39), encoded by WP_046523634.1 or WP_046526165.1.
- L-Aspartate + H+ -> Beta-Alanine + CO2 in the cytosol. Aspartate 1-decarboxylase (EC 4.1.1.15), encoded by WP_046524182.1.
- Beta-Alanine + ATP + (R)-Pantoate -> AMP + H+ + (R)-Pantothenate + Diphosphate in the cytosol. Pantothenate synthase (EC 6.3.2.1), encoded by WP_046524181.1.
- ATP + (R)-Pantothenate -> D-4'-Phosphopantothenate + ADP + H+ in the cytosol. Pantothenate kinase (EC 2.7.1.33), encoded by WP_046523182.1 or WP_046525157.1.
- L-Aspartate + O2 -> H+ + Hydrogen peroxide + Iminoaspartate in the cytosol. L-aspartate oxidase (EC 1.4.3.16), encoded by WP_046526225.1.
- Dihydroxyacetone phosphate + Iminoaspartate -> 2 H2O + Phosphate + Quinolinate in the cytosol. Quinolinate synthase (EC 2.5.1.72), encoded by WP_046526227.1.
- 2 H+ + 5-Phospho-alpha-D-ribose 1-diphosphate + Quinolinate -> CO2 + Nicotinate D-ribonucleotide + Diphosphate in the cytosol. Nicotinate-nucleotide diphosphorylase (carboxylating) (EC 2.4.2.19), encoded by WP_046526226.1.
- Chorismate -> 4-Hydroxybenzoate + Pyruvate in the cytosol. Chorismate pyruvate lyase (EC 4.1.3.40), encoded by WP_046523899.1.
- GTP + H2O -> Cyclic pyranopterin monophosphate + Diphosphate in the cytosol. Cyclic pyranopterin monophosphate synthase (EC 4.1.99.18), encoded by (WP_046524688.1 and WP_046525613.1) or (WP_046525613.1 and WP_084820297.1).
- D-Ribulose 5-phosphate -> 3,4-dihydroxy-2-butanone 4-phosphate + Formate + H+ in the cytosol. 3,4-Dihydroxy-2-butanone-4-phosphate synthase (EC 4.1.99.12), encoded by WP_046523977.1 or WP_046524313.1.
- D-Erythrose 4-phosphate + H2O + NAD+ <-> 4-Phospho-D-erythronate + 2 H+ + NADH in the cytosol. Erythrose 4-phosphate dehydrogenase (EC 1.2.1.72), no gene assigned.
- 4-Phospho-D-erythronate + NAD+ <-> H+ + NADH + 2-Oxo-3-hydroxy-4-phosphobutanoate in the cytosol. Erythronate 4-phosphate (4per) dehydrogenase (EC 1.1.1.290), no gene assigned.
- FAD + H+ + NADH -> FADH2 + NAD+ in the cytosol. FAD reductase (EC 1.5.1.45), encoded by WP_046522620.1.
- ATP + GDP -> AMP + H+ + Guanosine 3',5'-bis(diphosphate) in the cytosol. GDP diphosphokinase (EC 2.7.6.5), encoded by WP_046523267.1.
- H2O + Guanosine 3',5'-bis(diphosphate) -> GDP + Diphosphate in the cytosol. Guanosine-3',5'-bis(diphosphate) 3'-diphosphatase (EC 3.1.7.2), encoded by WP_046523267.1.
- GTP + H2O -> 2-Amino-4-hydroxy-6-(erythro-1,2,3-trihydroxypropyl)dihydropteridine triphosphate + Formate + H+ in the cytosol. GTP cyclohydrolase I (EC 3.5.4.16), encoded by WP_046523050.1 or WP_046524151.1.
- 2-Amino-4-hydroxy-6-(erythro-1,2,3-trihydroxypropyl)dihydropteridine triphosphate + H2O -> Dihydroneopterin monophosphate + H+ + Diphosphate in the cytosol. Dihydroneopterin triphosphate pyrophosphatase (EC 3.6.1.67), encoded by WP_046524127.1 or WP_046525648.1 or WP_084820237.1.
- Dihydroneopterin monophosphate + H2O -> Dihydroneopterin + Phosphate in the cytosol. Dihydroneopterin monophosphate dephosphorylase (EC 3.6.1.-), encoded by WP_046524127.1 or WP_084820237.1.
- Dihydroneopterin <-> 6-hydroxymethyl dihydropterin + Glycolaldehyde in the cytosol. Dihydroneopterin aldolase reversible (EC 4.1.2.25), encoded by WP_046525711.1.
- 6-hydroxymethyl dihydropterin + ATP -> 6-hydroxymethyl-dihydropterin pyrophosphate + AMP + H+ in the cytosol. 6-hydroxymethyl-dihydropterin pyrophosphokinase (EC 2.7.6.3), no gene assigned.
- ATP + GTP -> AMP + Guanosine 3'-diphosphate 5'-triphosphate + H+ in the cytosol. GTP diphosphokinase (EC 2.7.6.5), encoded by WP_046523267.1 or WP_046524863.1 or WP_046526244.1.
- Guanosine 3'-diphosphate 5'-triphosphate + H2O -> GTP + Diphosphate in the cytosol. Guanosine 3'-diphosphate 5'-triphosphate 3'-diphosphatase (EC 3.1.7.2), encoded by WP_046523267.1.
- 4-Methyl-5-(2-hydroxyethyl)-thiazole + ATP -> 4-Methyl-5-(2-phosphoethyl)-thiazole + ADP + H+ in the cytosol. Hydroxyethylthiazole kinase (EC 2.7.1.50), encoded by WP_046523233.1.
- 4-Amino-5-hydroxymethyl-2-methylpyrimidine + ATP -> 4-Amino-2-methyl-5-phosphomethylpyrimidine + ADP + H+ in the cytosol. Hydroxymethylpyrimidine kinase (ATP) (EC 2.7.1.49), encoded by WP_046523234.1 or WP_046523831.1.
- 4-Amino-2-methyl-5-phosphomethylpyrimidine + ATP -> 2-Methyl-4-amino-5-hydroxymethylpyrimidine diphosphate + ADP in the cytosol. Phosphomethylpyrimidine kinase (EC 2.7.4.7), encoded by WP_046523234.1 or WP_046523831.1.
- 2-Methyl-4-amino-5-hydroxymethylpyrimidine diphosphate + H2O -> 4-Amino-2-methyl-5-phosphomethylpyrimidine + H+ + Phosphate in the cytosol. 2-Methyl-4-amino-5-hydroxymethylpyrimidine diphosphatase, encoded by WP_046524445.1.
- Chorismate <-> Isochorismate in the cytosol. Isochorismate synthase (EC 5.4.4.2), encoded by WP_046525629.1.
- 3-Methyl-2-oxobutanoate + H2O + 5,10-Methylenetetrahydrofolate -> 2-Dehydropantoate + 5,6,7,8-Tetrahydrofolate in the cytosol. 3-methyl-2-oxobutanoate hydroxymethyltransferase (EC 2.1.2.11), encoded by WP_046524180.1.
- 2-Dehydropantoate + H+ + NADPH -> NADP+ + (R)-Pantoate in the cytosol. 2-dehydropantoate 2-reductase (EC 1.1.1.169), encoded by WP_046522660.1 or WP_046523947.1 or WP_046525070.1 or WP_084820131.1.
- H2O + NAD+ -> AMP + 2 H+ + NMN in the cytosol. NAD diphosphatase (EC 3.6.1.9), encoded by WP_046525787.1.
- ATP + H+ + NMN -> NAD+ + Diphosphate in the cytosol. Nicotinamide-nucleotide adenylyltransferase (EC 2.7.7.18), encoded by WP_046526276.1.
- ATP + NAD+ -> ADP + H+ + NADP+ in the cytosol. NAD kinase (EC 2.7.1.23), encoded by WP_046524864.1.
- ATP + Deamino-NAD+ + Ammonium -> AMP + H+ + NAD+ + Diphosphate in the cytosol. NAD synthase (nh3) (EC 6.3.1.5), encoded by WP_046521730.1 or WP_046523209.1.
- H2O + Nicotinamide -> Nicotinate + Ammonium in the cytosol. Nicotinamidase (EC 3.5.1.19), encoded by WP_046522850.1 or WP_046524589.1 or WP_046525747.1.
- ATP + H+ + Octanoate (n-C8:0) -> AMP + Octanoate (protein bound) + Diphosphate in the cytosol. Octanoate non-lipoylated apo domain ligase, encoded by WP_046525403.1.
- N-((R)-4-Phosphopantothenoyl)-L-cysteine + H+ -> CO2 + Pantetheine 4'-phosphate in the cytosol. Phosphopantothenoylcysteine decarboxylase (EC 4.1.1.36), encoded by WP_046522189.1.
- ATP + H+ + Pantetheine 4'-phosphate -> Dephospho-CoA + Diphosphate in the cytosol. Pantetheine-phosphate adenylyltransferase (EC 2.7.7.3), encoded by WP_046522247.1.
- ATP + Dephospho-CoA -> ADP + CoA + H+ in the cytosol. Dephospho-CoA kinase (EC 2.7.1.24), encoded by WP_046523429.1.
- ATP + N Ribosylnicotinamide C11H15N2O5 -> ADP + H+ + NMN in the cytosol. Ribosylnicotinamide kinase (EC 2.7.1.22), encoded by WP_046522642.1.
- 2-Succinyl-6-hydroxy-2,4-cyclohexadiene-1-carboxylate -> H2O + O-Succinylbenzoate in the cytosol. O-succinylbenzoate-CoA synthase (EC 4.2.1.113), encoded by WP_046525634.1.
- ATP + CoA + O-Succinylbenzoate -> AMP + Diphosphate + O-Succinylbenzoyl-CoA in the cytosol. O-succinylbenzoate-CoA ligase (EC 6.2.1.26), encoded by WP_046525633.1.
- O-Succinylbenzoyl-CoA -> CoA + 1,4-Dihydroxy-2-naphthoate in the cytosol. Naphthoate synthase (EC 4.1.3.36), encoded by WP_046525632.1.
- S-Adenosyl-L-methionine + NADPH + L-Tyrosine -> P-Cresol + 5'-Deoxyadenosine + Dehydroglycine + H+ + L-Methionine + NADP+ in the cytosol. Tyrosine lyase (EC 4.1.99.19), encoded by WP_046524672.1.
- H2O + Pyridoxamine 5'-phosphate -> Phosphate + Pyridoxamine in the cytosol. Hypothetical enyme (EC 3.1.3.74), encoded by WP_046522378.1.
- ATP + Pyridoxamine -> ADP + H+ + Pyridoxamine 5'-phosphate in the cytosol. Pyridoxamine kinase (EC 2.7.1.35), no gene assigned.
- ATP + Pyridoxal -> ADP + H+ + Pyridoxal 5'-phosphate in the cytosol. Pyridoxal kinase (EC 2.7.1.35), no gene assigned.
- H2O + Pyridoxal 5'-phosphate -> Phosphate + Pyridoxal in the cytosol. Pyridoxal 5-phosphate phosphatase (EC 3.1.3.74), encoded by WP_046522378.1 or WP_046524445.1 or WP_046524815.1.